Hexose metabolism in Albidovulum aquaemixtae

Class: Carbohydrate metabolism. Proteins placed by automatic annotation (unreviewed entries).

Member: aldose 1-epimerase (EC 5.1.3.3). Genes: mro (DEA8626_01703, A0A2R8B694)
  alpha-D-glucose = beta-D-glucose [RHEA:10264]
